Organism: Fragaria x ananassa
Source: PlantRegMap
Method: promoter scan with the factor's binding motif, no further support

Genes with the motif in their promoter (143):
FANhyb_icon00000442_a.1.g00002.1, FANhyb_icon00000537_a.1.g00001.1, FANhyb_icon00002426_a.1.g00001.1, FANhyb_icon00002456_a.1.g00001.1, FANhyb_icon00002869_a.1.g00001.1, FANhyb_icon00003085_a.1.g00001.1, FANhyb_icon00003725_a.1.g00001.1, FANhyb_icon00004083_a.1.g00001.1, FANhyb_icon00004505_a.1.g00001.1, FANhyb_icon00004519_a.1.g00001.1, FANhyb_icon00004751_a.1.g00001.1, FANhyb_icon00005093_a.1.g00001.1, FANhyb_icon00005312_a.1.g00001.1, FANhyb_icon00005368_a.1.g00001.1, FANhyb_icon00005453_a.1.g00001.1, FANhyb_icon00006824_a.1.g00001.1, FANhyb_icon00007982_a.1.g00001.1, FANhyb_icon00008828_a.1.g00001.1, FANhyb_icon00009298_a.1.g00001.1, FANhyb_icon00009349_a.1.g00001.1, FANhyb_icon00009524_a.1.g00001.1, FANhyb_icon00010123_a.1.g00001.1, FANhyb_icon00011869_a.1.g00001.1, FANhyb_icon00011999_a.1.g00001.1, FANhyb_icon00013109_a.1.g00001.1,
FANhyb_icon00013422_a.1.g00001.1, FANhyb_icon00014242_a.1.g00001.1, FANhyb_icon00014327_a.1.g00001.1, FANhyb_icon00014887_a.1.g00001.1, FANhyb_icon00016391_a.1.g00001.1, FANhyb_icon00017488_a.1.g00001.1, FANhyb_icon00020448_a.1.g00001.1, FANhyb_icon00021956_a.1.g00001.1, FANhyb_icon00023565_a.1.g00001.1, FANhyb_icon00025856_a.1.g00001.1, FANhyb_icon00037500_a.1.g00001.1, FANhyb_icon00037958_a.1.g00001.1, FANhyb_icon18186665_s.1.g00001.1, FANhyb_icon18715357_o.1.g00001.1, FANhyb_icon19047545_s.1.g00001.1, FANhyb_icon19544005_s.1.g00001.1, FANhyb_icon20219497_s.1.g00001.1, FANhyb_icon20348471_s.1.g00001.1, FANhyb_icon20512073_s.1.g00001.1, FANhyb_icon20564880_s.1.g00001.1, FANhyb_icon20701108_s.1.g00001.1, FANhyb_iscf00114792_s.1.g00001.1, FANhyb_iscf00336433_s.1.g00001.1, FANhyb_rscf00000002.1.g00024.1, FANhyb_rscf00000003.1.g00009.1,
FANhyb_rscf00000003.1.g00010.1, FANhyb_rscf00000008.1.g00024.1, FANhyb_rscf00000008.1.g00025.1, FANhyb_rscf00000009.1.g00005.1, FANhyb_rscf00000009.1.g00018.1, FANhyb_rscf00000032.1.g00017.1, FANhyb_rscf00000045.1.g00015.1, FANhyb_rscf00000047.1.g00020.1, FANhyb_rscf00000063.1.g00007.1, FANhyb_rscf00000069.1.g00019.1, FANhyb_rscf00000085.1.g00011.1, FANhyb_rscf00000088.1.g00018.1, FANhyb_rscf00000092.1.g00015.1, FANhyb_rscf00000119.1.g00013.1, FANhyb_rscf00000122.1.g00011.1, FANhyb_rscf00000135.1.g00011.1, FANhyb_rscf00000154.1.g00015.1, FANhyb_rscf00000163.1.g00016.1, FANhyb_rscf00000173.1.g00016.1, FANhyb_rscf00000186.1.g00008.1, FANhyb_rscf00000202.1.g00002.1, FANhyb_rscf00000218.1.g00003.1, FANhyb_rscf00000227.1.g00010.1, FANhyb_rscf00000254.1.g00006.1, FANhyb_rscf00000303.1.g00006.1,
FANhyb_rscf00000303.1.g00010.1, FANhyb_rscf00000321.1.g00006.1, FANhyb_rscf00000322.1.g00010.1, FANhyb_rscf00000340.1.g00011.1, FANhyb_rscf00000340.1.g00012.1, FANhyb_rscf00000368.1.g00010.1, FANhyb_rscf00000377.1.g00010.1, FANhyb_rscf00000384.1.g00003.1, FANhyb_rscf00000400.1.g00009.1, FANhyb_rscf00000418.1.g00012.1, FANhyb_rscf00000453.1.g00002.1, FANhyb_rscf00000534.1.g00003.1, FANhyb_rscf00000573.1.g00003.1, FANhyb_rscf00000617.1.g00004.1, FANhyb_rscf00000619.1.g00002.1, FANhyb_rscf00000621.1.g00002.1, FANhyb_rscf00000679.1.g00001.1, FANhyb_rscf00000713.1.g00003.1, FANhyb_rscf00000770.1.g00005.1, FANhyb_rscf00000780.1.g00002.1, FANhyb_rscf00000809.1.g00007.1, FANhyb_rscf00000835.1.g00002.1, FANhyb_rscf00000892.1.g00001.1, FANhyb_rscf00000929.1.g00002.1, FANhyb_rscf00000942.1.g00001.1,
FANhyb_rscf00000955.1.g00005.1, FANhyb_rscf00001023.1.g00002.1, FANhyb_rscf00001241.1.g00005.1, FANhyb_rscf00001290.1.g00002.1, FANhyb_rscf00001373.1.g00003.1, FANhyb_rscf00001418.1.g00001.1, FANhyb_rscf00001467.1.g00003.1, FANhyb_rscf00001615.1.g00003.1, FANhyb_rscf00001619.1.g00001.1, FANhyb_rscf00001619.1.g00002.1, FANhyb_rscf00001701.1.g00001.1, FANhyb_rscf00001752.1.g00002.1, FANhyb_rscf00001980.1.g00002.1, FANhyb_rscf00002164.1.g00001.1, FANhyb_rscf00002168.1.g00002.1, FANhyb_rscf00002193.1.g00002.1, FANhyb_rscf00002369.1.g00002.1, FANhyb_rscf00002712.1.g00002.1, FANhyb_rscf00002931.1.g00001.1, FANhyb_rscf00002977.1.g00001.1, FANhyb_rscf00003028.1.g00002.1, FANhyb_rscf00003105.1.g00001.1, FANhyb_rscf00003291.1.g00001.1, FANhyb_rscf00003459.1.g00001.1, FANhyb_rscf00003562.1.g00001.1,
FANhyb_rscf00003761.1.g00002.1, FANhyb_rscf00003815.1.g00002.1, FANhyb_rscf00003990.1.g00001.1, FANhyb_rscf00004079.1.g00001.1, FANhyb_rscf00004228.1.g00002.1, FANhyb_rscf00004466.1.g00001.1, FANhyb_rscf00004668.1.g00001.1, FANhyb_rscf00004764.1.g00001.1, FANhyb_rscf00004843.1.g00001.1, FANhyb_rscf00005059.1.g00001.1, FANhyb_rscf00005059.1.g00002.1, FANhyb_rscf00005732.1.g00001.1, FANhyb_rscf00005924.1.g00001.1, FANhyb_rscf00006071.1.g00001.1, FANhyb_rscf00006410.1.g00001.1, FANhyb_rscf00006657.1.g00001.1, FANhyb_rscf00006665.1.g00001.1, FANhyb_rscf00007450.1.g00001.1

Regulon: FANhyb_rscf00002068.1.g00002.1 targets
